Retinol metabolism in Trichinella spiralis
Subsystem of Path2Models BMID000000140484, a genome-scale metabolic model of Trichinella spiralis. It holds 7 reactions and 4 genes.
The model assigns no subsystems; reactions are grouped by the KEGG pathway of their KEGG reaction, so a group may be only a fragment of its pathway. Arrows are two-way because the pipeline did not curate directions.

1. retinol:NAD+ oxidoreductase, EC 1.1.1.1, 1.1.1.105
   H(+) + NADH(2-) + retinal <-> all-trans-retinol + NAD(+)  (intracellular)
   Genes: Tsp_06800

2. Acyl-CoA:retinol O-acyltransferase, EC 2.3.1.76
   all-trans-retinol + acyl-CoA <-> CoA + retinyl ester  (intracellular)
   Genes: Tsp_02502

3. Palmitoyl-CoA:retinol O-acyltransferase, EC 2.3.1.76
   all-trans-retinol + palmitoyl-CoA <-> CoA + all-trans-retinyl palmitate  (intracellular)
   Genes: Tsp_02502

4. retinyl-palmitate palmitohydrolase, EC 3.1.1.-, 3.1.1.1, 3.1.1.13, 3.1.1.21, 3.1.1.3, 3.1.1.64
   H2O + all-trans-retinyl palmitate <-> H(+) + palmitate + all-trans-retinol  (intracellular)
   Genes: Tsp_03871

5. retinol: NADP+ oxidoreductase, EC 1.1.1.-, 1.1.1.105, 1.1.1.300
   H(+) + retinal + NADPH <-> all-trans-retinol + NADP(+)  (intracellular)
   Genes: Tsp_06800

6. Palmitoyl-CoA:retinol O-acyltransferase, EC 2.3.1.76
   11-cis-retinol + palmitoyl-CoA <-> CoA + 11-cis-retinyl palmitate  (intracellular)
   Genes: Tsp_02502

7. R02902, EC 2.4.1.17
   UDP + retinoyl glucuronide <-> retinoate + UDP-alpha-D-glucuronate(3-)  (intracellular)
   Genes: Tsp_08871